Organism: Cepphus grylle. Proteins placed by automatic annotation (unreviewed entries).

Sub-pathway: xanthine from guanine
Step 1 of 1: guanine deaminase (EC 3.5.4.3). Genes: Gda (CEPGRY_R01548, A0A7L3RGF5)
  guanine + H2O + H(+) = xanthine + NH4(+) [RHEA:14665]

Pathway: guanine degradation (purine metabolism) in Cepphus grylle.
